# Aminoacyl-tRNA biosynthesis - Methanocaldococcus jannaschii
KEGG pathway mja00970
Organism: Methanocaldococcus jannaschii (Prokaryotes > Archaea > Methanobacteriota > Methanocaldococcus)
Projected from a reference pathway through KEGG orthologs, so not all of it need apply to this organism.
Class: Genetic Information Processing > Translation

[Reactions]
* L-Tyrosine => L-Tyrosyl-tRNA(Tyr). ATP + L-Tyrosine + tRNA(Tyr) <=> AMP + Diphosphate + L-Tyrosyl-tRNA(Tyr) (R02918, EC 6.1.1.1). Catalysed by tyrosyl-tRNA synthetase: MJ_0389.
* L-Alanine => L-Alanyl-tRNA. ATP + L-Alanine + tRNA(Ala) <=> AMP + Diphosphate + L-Alanyl-tRNA (R03038, EC 6.1.1.7). Catalysed by alanyl-tRNA synthetase: MJ_0564.
* L-Arginine => L-Arginyl-tRNA(Arg). ATP + L-Arginine + tRNA(Arg) <=> AMP + Diphosphate + L-Arginyl-tRNA(Arg) (R03646, EC 6.1.1.19). Catalysed by arginyl-tRNA synthetase: MJ_0237.
* L-Aspartate => L-Aspartyl-tRNA(Asn). ATP + L-Aspartate + tRNA(Asn) <=> AMP + Diphosphate + L-Aspartyl-tRNA(Asn) (R03647, EC 6.1.1.23). Catalysed by nondiscriminating aspartyl-tRNA synthetase: MJ_1555.
* L-Asparaginyl-tRNA(Asn) => L-Aspartyl-tRNA(Asn). L-Asparaginyl-tRNA(Asn) + L-Glutamate + Orthophosphate + ADP <=> L-Aspartyl-tRNA(Asn) + L-Glutamine + ATP + H2O (R04212, EC 6.3.5.6). Catalysed by aspartyl-tRNA(Asn)/glutamyl-tRNA(Gln) amidotransferase subunit A: MJ_1160; aspartyl-tRNA(Asn)/glutamyl-tRNA(Gln) amidotransferase subunit B: MJ_0160; aspartyl-tRNA(Asn)/glutamyl-tRNA(Gln) amidotransferase subunit C: MJ_0243.
* L-Cysteine => L-Cysteinyl-tRNA(Cys). ATP + L-Cysteine + tRNA(Cys) <=> AMP + Diphosphate + L-Cysteinyl-tRNA(Cys) (R03650, EC 6.1.1.16). Catalysed by cysteinyl-tRNA synthetase, unknown class: MJ_1477.
* Glutaminyl-tRNA => L-Glutamyl-tRNA(Gln). Glutaminyl-tRNA + L-Glutamate + Orthophosphate + ADP <=> L-Glutamyl-tRNA(Gln) + L-Glutamine + ATP + H2O (R03905, EC 6.3.5.7). Catalysed by aspartyl-tRNA(Asn)/glutamyl-tRNA(Gln) amidotransferase subunit A: MJ_1160; aspartyl-tRNA(Asn)/glutamyl-tRNA(Gln) amidotransferase subunit B: MJ_0160; aspartyl-tRNA(Asn)/glutamyl-tRNA(Gln) amidotransferase subunit C: MJ_0243; glutamyl-tRNA(Gln) amidotransferase subunit E: MJ_0019; glutamyl-tRNA(Gln) amidotransferase subunit D: MJ_0020.
* Glycine => Glycyl-tRNA(Gly). ATP + Glycine + tRNA(Gly) <=> AMP + Diphosphate + Glycyl-tRNA(Gly) (R03654, EC 6.1.1.14). Catalysed by glycyl-tRNA synthetase: MJ_0228.
* L-Histidine => L-Histidyl-tRNA(His). ATP + L-Histidine + tRNA(His) <=> AMP + Diphosphate + L-Histidyl-tRNA(His) (R03655, EC 6.1.1.21). Catalysed by histidyl-tRNA synthetase: MJ_1000.
* L-Isoleucine => L-Isoleucyl-tRNA(Ile). ATP + L-Isoleucine + tRNA(Ile) <=> AMP + Diphosphate + L-Isoleucyl-tRNA(Ile) (R03656, EC 6.1.1.5). Catalysed by isoleucyl-tRNA synthetase: MJ_0947.
* L-Leucine => L-Leucyl-tRNA. ATP + L-Leucine + tRNA(Leu) <=> AMP + Diphosphate + L-Leucyl-tRNA (R03657, EC 6.1.1.4). Catalysed by leucyl-tRNA synthetase: MJ_0633.
* L-Lysine => L-Lysyl-tRNA. ATP + L-Lysine + tRNA(Lys) <=> AMP + Diphosphate + L-Lysyl-tRNA (R03658, EC 6.1.1.6). Catalysed by lysyl-tRNA synthetase, class I: MJ_0539.
* L-Methionine => L-Methionyl-tRNA. ATP + L-Methionine + tRNA(Met) <=> AMP + Diphosphate + L-Methionyl-tRNA (R03659, EC 6.1.1.10). Catalysed by methionyl-tRNA synthetase: MJ_1263.
* L-Phenylalanine => L-Phenylalanyl-tRNA(Phe). ATP + L-Phenylalanine + tRNA(Phe) <=> AMP + Diphosphate + L-Phenylalanyl-tRNA(Phe) (R03660, EC 6.1.1.20). Catalysed by phenylalanyl-tRNA synthetase alpha chain: MJ_0487; phenylalanyl-tRNA synthetase beta chain: MJ_1108.
* L-Proline => L-Prolyl-tRNA(Pro). ATP + L-Proline + tRNA(Pro) <=> AMP + Diphosphate + L-Prolyl-tRNA(Pro) (R03661, EC 6.1.1.15). Catalysed by prolyl-tRNA synthetase: MJ_1238.
* L-Serine => L-Seryl-tRNA(Ser). ATP + L-Serine + tRNA(Ser) <=> AMP + Diphosphate + L-Seryl-tRNA(Ser) (R03662, EC 6.1.1.11). Catalysed by seryl-tRNA synthetase: MJ_1077.
* L-Threonine => L-Threonyl-tRNA(Thr). ATP + L-Threonine + tRNA(Thr) <=> AMP + Diphosphate + L-Threonyl-tRNA(Thr) (R03663, EC 6.1.1.3). Catalysed by threonyl-tRNA synthetase: MJ_1197.
* L-Tryptophan => L-Tryptophanyl-tRNA(Trp). ATP + L-Tryptophan + tRNA(Trp) <=> AMP + Diphosphate + L-Tryptophanyl-tRNA(Trp) (R03664, EC 6.1.1.2). Catalysed by tryptophanyl-tRNA synthetase: MJ_1415.
* L-Valine => L-Valyl-tRNA(Val). ATP + L-Valine + tRNA(Val) <=> AMP + Diphosphate + L-Valyl-tRNA(Val) (R03665, EC 6.1.1.9). Catalysed by valyl-tRNA synthetase: MJ_1007.
* L-Aspartate => L-Aspartyl-tRNA(Asp). tRNA(Asp) + L-Aspartate + ATP <=> L-Aspartyl-tRNA(Asp) + Diphosphate + AMP (R05577, EC 6.1.1.23). Catalysed by nondiscriminating aspartyl-tRNA synthetase: MJ_1555.
* L-Glutamate => L-Glutamyl-tRNA(Glu). tRNA(Glu) + L-Glutamate + ATP <=> L-Glutamyl-tRNA(Glu) + Diphosphate + AMP (R05578, EC 6.1.1.17). Catalysed by glutamyl-tRNA synthetase: MJ_1377.
* L-Serine => L-Seryl-tRNA(Sec). ATP + L-Serine + tRNA(Sec) <=> AMP + Diphosphate + L-Seryl-tRNA(Sec) (R08218, EC 6.1.1.11). Catalysed by seryl-tRNA synthetase: MJ_1077.
* L-Seryl-tRNA(Sec) => L-Selenocysteinyl-tRNA(Sec). L-Seryl-tRNA(Sec) + Selenophosphoric acid <=> L-Selenocysteinyl-tRNA(Sec) + Orthophosphate (R08219, EC 2.9.1.1). Catalysed by L-seryl-tRNA(Ser) seleniumtransferase: MJ_0158.
* L-Seryl-tRNA(Sec) => O-Phosphoseryl-tRNA(Sec). L-Seryl-tRNA(Sec) + ATP <=> O-Phosphoseryl-tRNA(Sec) + ADP (R08223, EC 2.7.1.164). Catalysed by O-phosphoseryl-tRNA(Sec) kinase: MJ_1538.
* O-Phosphoseryl-tRNA(Sec) => L-Selenocysteinyl-tRNA(Sec). O-Phosphoseryl-tRNA(Sec) + Selenophosphoric acid + H2O <=> L-Selenocysteinyl-tRNA(Sec) + 2 Orthophosphate (R08224, EC 2.9.1.2). Catalysed by O-phospho-L-seryl-tRNASec:L-selenocysteinyl-tRNA synthase: MJ_0610.
* O-Phospho-L-serine => O-Phosphoseryl-tRNA(Cys). O-Phospho-L-serine + tRNA(Cys) + ATP <=> O-Phosphoseryl-tRNA(Cys) + Diphosphate + AMP (R08576, EC 6.1.1.27). Catalysed by O-phosphoseryl-tRNA synthetase: MJ_1660.
* O-Phosphoseryl-tRNA(Cys) => L-Cysteinyl-tRNA(Cys). O-Phosphoseryl-tRNA(Cys) + Hydrogen sulfide <=> L-Cysteinyl-tRNA(Cys) + Orthophosphate (R08577, EC 2.5.1.73). Catalysed by Sep-tRNA:Cys-tRNA synthetase: MJ_1678.

[Other genes on the map]
* MJ_t05: tRNA-Ala [K14218]
* MJ_t09: tRNA-Ala [K14218]
* MJ_t22: tRNA-Ala [K14218]
* MJ_t11: tRNA-Arg [K14219]
* MJ_t25: tRNA-Arg [K14219]
* MJ_t33: tRNA-Arg [K14219]
* MJ_t17: tRNA-Asn [K14220]
* MJ_t30: tRNA-Asp [K14221]
* MJ_t15: tRNA-Cys [K14222]
* MJ_t24: tRNA-Gln [K14223]
* MJ_t12: tRNA-Glu [K14224]
* MJ_t19: tRNA-Glu [K14224]
* MJ_t34: tRNA-Gly [K14225]
* MJ_t35: tRNA-Gly [K14225]
* MJ_t21: tRNA-His [K14226]
* MJ_t31: tRNA-Ile [K14227]
* MJ_t02: tRNA-Leu [K14228]
* MJ_t08: tRNA-Leu [K14228]
* MJ_t20: tRNA-Leu [K14228]
* MJ_t29: tRNA-Lys [K14229]
* MJ_t01: tRNA-Met [K14230]
* MJ_t13: tRNA-Met [K14230]
* MJ_t18: tRNA-Met [K14230]
* MJ_t16: tRNA-Phe [K14231]
* MJ_t07: tRNA-Pro [K14232]
* MJ_t27: tRNA-Pro [K14232]
* MJ_t06: tRNA-Ser [K14233]
* MJ_t10: tRNA-Ser [K14233]
* MJ_t37: tRNA-Ser [K14233]
* MJ_t23: tRNA-Thr [K14234]
* MJ_t26: tRNA-Thr [K14234]
* MJ_t36: tRNA-Trp [K14235]
* MJ_t28: tRNA-Tyr [K14236]
* MJ_t04: tRNA-Val [K14237]
* MJ_t14: tRNA-Val [K14237]
* MJ_t32: tRNA-Val [K14237]
* MJ_t03: tRNA-Sec [K14238]

[Compounds on the reference map, across all species]
L-Glutamate; Glycine; L-Alanine; L-Lysine; L-Aspartate; L-Arginine; L-Glutamine; L-Serine; L-Methionine; L-Tryptophan; L-Phenylalanine; L-Tyrosine; L-Cysteine; Tetrahydrofolate; L-Leucine; L-Histidine; L-Proline; L-Asparagine; L-Valine; L-Threonine; 10-Formyltetrahydrofolate; L-Isoleucine; L-Alanyl-tRNA; O-Phospho-L-serine; L-Lysyl-tRNA; L-Leucyl-tRNA; L-Arginyl-tRNA(Arg); Glutaminyl-tRNA; Glycyl-tRNA(Gly); L-Methionyl-tRNA; L-Seryl-tRNA(Ser); L-Valyl-tRNA(Val); L-Prolyl-tRNA(Pro); L-Tyrosyl-tRNA(Tyr); L-Aspartyl-tRNA(Asp); L-Glutamyl-tRNA(Glu); L-Histidyl-tRNA(His); L-Threonyl-tRNA(Thr); L-Cysteinyl-tRNA(Cys); L-Isoleucyl-tRNA(Ile); N-Formylmethionyl-tRNA; L-Asparaginyl-tRNA(Asn); L-Phenylalanyl-tRNA(Phe); L-Tryptophanyl-tRNA(Trp); L-Glutamyl-tRNA(Gln); L-Aspartyl-tRNA(Asn); L-Seryl-tRNA(Sec); L-Selenocysteinyl-tRNA(Sec); L-Pyrrolysine; O-Phosphoseryl-tRNA(Sec); O-Phosphoseryl-tRNA(Cys); L-Pyrrolysyl-tRNA(Pyl)

[Related pathways]
* Alanine, aspartate and glutamate metabolism; Glycine, serine and threonine metabolism; Cysteine and methionine metabolism; Valine, leucine and isoleucine biosynthesis; Lysine biosynthesis; Arginine and proline metabolism; Histidine metabolism; Tryptophan metabolism; Phenylalanine, tyrosine and tryptophan biosynthesis
